L-tryptophan biosynthesis in Pseudoduganella lutea

Class: Amino-acid biosynthesis. Proteins placed by automatic annotation (unreviewed entries).

Sub-pathway: L-tryptophan from chorismate
Step 1 of 5: anthranilate synthase (EC 4.1.3.27). Genes: trpE (EWM63_09370, A0A4P6KVI7)
  chorismate + L-glutamine = anthranilate + pyruvate + L-glutamate + H(+) [RHEA:21732]
Step 2 of 5: anthranilate phosphoribosyltransferase (EC 2.4.2.18). Genes: trpD (EWM63_09380, A0A4P6KVJ6)
  N-(5-phospho-beta-D-ribosyl)anthranilate + diphosphate = 5-phospho-alpha-D-ribose 1-diphosphate + anthranilate [RHEA:11768]
Step 3 of 5: phosphoribosylanthranilate isomerase (EC 5.3.1.24). Genes: trpF (EWM63_20045, A0A4P6L0P2)
  N-(5-phospho-beta-D-ribosyl)anthranilate = 1-(2-carboxyphenylamino)-1-deoxy-D-ribulose 5-phosphate [RHEA:21540]
Step 4 of 5: indole-3-glycerol-phosphate synthase (EC 4.1.1.48). Genes: trpC (EWM63_09390, A0A4V0Z3E4)
  1-(2-carboxyphenylamino)-1-deoxy-D-ribulose 5-phosphate + H(+) = (1S,2R)-1-C-(indol-3-yl)glycerol 3-phosphate + CO2 + H2O [RHEA:23476]
Step 5 of 5: tryptophan synthase (EC 4.2.1.20). Genes: trpB (EWM63_20050, A0A4P6L0I2), trpA (EWM63_20055, A0A4P6L275)
  (1S,2R)-1-C-(indol-3-yl)glycerol 3-phosphate + L-serine = D-glyceraldehyde 3-phosphate + L-tryptophan + H2O [RHEA:10532]
